Pathway: Polyketide sugar unit biosynthesis - Helicobacter cinaedi PAGU611
KEGG pathway hcp00523
Organism: Helicobacter cinaedi PAGU611 (Prokaryotes > Bacteria > Campylobacterota > Helicobacter)
Derived from the reference map by orthology, which does not show that the pathway is active here.
Class: Metabolism > Metabolism of terpenoids and polyketides

dTDP-L-Rha biosynthesis, Glc-1P => dTDP-L-Rha (module M00793, partly present)
(1) D-Glucose 1-phosphate => dTDP-glucose. dTTP + D-Glucose 1-phosphate <=> Diphosphate + dTDP-glucose (R02328, EC 2.7.7.24). Catalysed by glucose-1-phosphate thymidylyltransferase: HCN_1193.
(2) dTDP-glucose => dTDP-4-oxo-6-deoxy-D-glucose. dTDP-glucose <=> dTDP-4-oxo-6-deoxy-D-glucose + H2O (R06513, EC 4.2.1.46). Catalysed by dTDP-glucose 4,6-dehydratase: HCN_1192.
(3) dTDP-4-oxo-6-deoxy-D-glucose => dTDP-4-dehydro-beta-L-rhamnose. Reaction R06514. No gene is listed for this step.
(4) dTDP-4-dehydro-beta-L-rhamnose => dTDP-L-rhamnose. Reaction R02777. No gene is listed for this step.
